Pathway: Glycerophospholipid metabolism - Halorhodospira halochloris
KEGG pathway hhk00564
Organism: Halorhodospira halochloris (Prokaryotes > Bacteria > other Gammaproteobacteria > Halorhodospira)
The steps and any description are KEGG's general ones. This genome's genes are matched to them by orthology.
Class: Metabolism > Lipid metabolism

Phosphatidylcholine (PC) biosynthesis, PE => PC (module M00091, complete in this genome)
(1) Phosphatidylethanolamine => Phosphatidyl-N-methylethanolamine. S-Adenosyl-L-methionine + Phosphatidylethanolamine <=> S-Adenosyl-L-homocysteine + Phosphatidyl-N-methylethanolamine (R02056, EC 2.1.1.17). Catalysed by phosphatidylethanolamine/phosphatidyl-N-methylethanolamine N-methyltransferase: pmtA (HH1059_21950).
(2) Phosphatidyl-N-methylethanolamine => Phosphatidyl-N-dimethylethanolamine. S-Adenosyl-L-methionine + Phosphatidyl-N-methylethanolamine <=> S-Adenosyl-L-homocysteine + Phosphatidyl-N-dimethylethanolamine (R03424, EC 2.1.1.71). Catalysed by phosphatidylethanolamine/phosphatidyl-N-methylethanolamine N-methyltransferase: pmtA.
(3) Phosphatidyl-N-dimethylethanolamine => Phosphatidylcholine. S-Adenosyl-L-methionine + Phosphatidyl-N-dimethylethanolamine <=> S-Adenosyl-L-homocysteine + Phosphatidylcholine (R01320, EC 2.1.1.71). Catalysed by phosphatidylethanolamine/phosphatidyl-N-methylethanolamine N-methyltransferase: pmtA.

Phosphatidylethanolamine (PE) biosynthesis, PA => PS => PE (module M00093, complete in this genome)
(1) Phosphatidate => CDP-diacylglycerol. CTP + Phosphatidate <=> Diphosphate + CDP-diacylglycerol (R01799, EC 2.7.7.41). Catalysed by phosphatidate cytidylyltransferase: cdsA (HH1059_07640).
(2) CDP-diacylglycerol => Phosphatidylserine. CDP-diacylglycerol + L-Serine <=> CMP + Phosphatidylserine (R01800, EC 2.7.8.8). Catalysed by CDP-diacylglycerol---serine O-phosphatidyltransferase: pssA (HH1059_04850).
(3) Phosphatidylserine => Phosphatidylethanolamine. Phosphatidylserine <=> Phosphatidylethanolamine + CO2 (R02055, EC 4.1.1.65). Catalysed by phosphatidylserine decarboxylase: HH1059_21940.

Further reactions
sn-Glycerol 3-phosphate <=> Glycerone phosphate. sn-Glycerol 3-phosphate + NAD+ <=> Glycerone phosphate + NADH + H+ (R00842, EC 1.1.1.94). Catalysed by glycerol-3-phosphate dehydrogenase (NAD(P)+): gpsA (HH1059_00140).
1-Acyl-sn-glycerol 3-phosphate => Phosphatidate. Phosphatidate + CoA <=> 1-Acyl-sn-glycerol 3-phosphate + Acyl-CoA (R02241, EC 2.3.1.51). Catalysed by 1-acyl-sn-glycerol-3-phosphate acyltransferase: HH1059_00050.
sn-Glycerol 3-phosphate <=> Glycerone phosphate. sn-Glycerol 3-phosphate + NADP+ <=> Glycerone phosphate + NADPH + H+ (R00844, EC 1.1.1.94). Catalysed by glycerol-3-phosphate dehydrogenase (NAD(P)+): gpsA.
sn-Glycerol 3-phosphate <=> Glycerone phosphate. sn-Glycerol 3-phosphate + FAD <=> Glycerone phosphate + FADH2 (R00848, EC 1.1.5.3). Catalysed by glycerol-3-phosphate dehydrogenase: HH1059_21750.
sn-Glycerol 3-phosphate => 1-Acyl-sn-glycerol 3-phosphate. Acyl phosphate + sn-Glycerol 3-phosphate <=> 1-Acyl-sn-glycerol 3-phosphate + Orthophosphate (R12241, EC 2.3.1.275). Catalysed by acyl phosphate:glycerol-3-phosphate acyltransferase: plsY (HH1059_01310).
CDP-diacylglycerol => Phosphatidylglycerophosphate. CDP-diacylglycerol + sn-Glycerol 3-phosphate <=> CMP + Phosphatidylglycerophosphate (R01801, EC 2.7.8.5). Catalysed by CDP-diacylglycerol---glycerol-3-phosphate 3-phosphatidyltransferase: pgsA (HH1059_15870).
Phosphatidylglycerophosphate => Phosphatidylglycerol. Phosphatidylglycerophosphate + H2O <=> Phosphatidylglycerol + Orthophosphate (R02029, EC 3.1.3.27). Catalysed by phosphatidylglycerophosphatase A: pgpA (HH1059_22590).
Phosphatidylglycerol => Cardiolipin. 2 Phosphatidylglycerol <=> Cardiolipin + Glycerol (R07390, EC 2.7.8.-). Catalysed by cardiolipin synthase A/B: cls (HH1059_23820).

Modules complete in this genome
Phosphatidylcholine (PC) biosynthesis, PE => PC (M00091)
Phosphatidylethanolamine (PE) biosynthesis, PA => PS => PE (M00093)
